MapMan bin: RNA biosynthesis > RNA polymerase III-dependent transcription > TFIIIc transcription factor complex
Species: Cucumis sativus
Database: MapMan bin assignment (MapMan store resource 536)
Identifier: 15.4.4
Parent bin: RNA biosynthesis > RNA polymerase III-dependent transcription
Child terms with annotated genes: RNA biosynthesis > RNA polymerase III-dependent transcription > TFIIIc transcription factor complex > component TFC1/Tau95 (1); RNA biosynthesis > RNA polymerase III-dependent transcription > TFIIIc transcription factor complex > component TFC2/YY1 (1); RNA biosynthesis > RNA polymerase III-dependent transcription > TFIIIc transcription factor complex > promotor-binding component TFC3 (1); RNA biosynthesis > RNA polymerase III-dependent transcription > TFIIIc transcription factor complex > component TFC4/Tau131 (1); RNA biosynthesis > RNA polymerase III-dependent transcription > TFIIIc transcription factor complex > component TFC7/Tau55 (1)

RNA biosynthesis > RNA polymerase III-dependent transcription > TFIIIc transcription factor complex > component TFC1/Tau95 (1):
- csav3_5g037130

RNA biosynthesis > RNA polymerase III-dependent transcription > TFIIIc transcription factor complex > component TFC2/YY1 (1):
- csav3_5g029920

RNA biosynthesis > RNA polymerase III-dependent transcription > TFIIIc transcription factor complex > promotor-binding component TFC3 (1):
- csav3_3g015990

RNA biosynthesis > RNA polymerase III-dependent transcription > TFIIIc transcription factor complex > component TFC4/Tau131 (1):
csav3_3g043790

RNA biosynthesis > RNA polymerase III-dependent transcription > TFIIIc transcription factor complex > component TFC7/Tau55 (1):
csav3_2g034140
